C5-Branched dibasic acid metabolism - Edwardsiella hoshinae
KEGG pathway eho00660
Organism: Edwardsiella hoshinae (Prokaryotes > Bacteria > Enterobacteria > Edwardsiella)
Projected from a reference pathway through KEGG orthologs, so not all of it need apply to this organism.
Only part of this genome's gene assignments is listed here.
Class: Metabolism > Carbohydrate metabolism

## Isoleucine biosynthesis, pyruvate => 2-oxobutanoate (module M00535, partly present)
Step 1: Pyruvate => (R)-2-Methylmalate. Reaction R07399.
Step 2: (R)-2-Methylmalate <=> 2-Methylmaleate. (R)-2-Methylmalate <=> 2-Methylmaleate + H2O (R03896, EC 4.2.1.35). Catalysed by 3-isopropylmalate/(R)-2-methylmalate dehydratase large subunit: A9798_06975, A9798_13420; 3-isopropylmalate/(R)-2-methylmalate dehydratase small subunit: A9798_06970, A9798_13425.
Step 3: 2-Methylmaleate <=> D-erythro-3-Methylmalate. 2-Methylmaleate + H2O <=> D-erythro-3-Methylmalate (R03898, EC 4.2.1.35). Catalysed by 3-isopropylmalate/(R)-2-methylmalate dehydratase large subunit: A9798_06975, A9798_13420; 3-isopropylmalate/(R)-2-methylmalate dehydratase small subunit: A9798_06970, A9798_13425.
Step 4: D-erythro-3-Methylmalate <=> 2-Oxobutanoate. 2-Oxobutanoate + CO2 + NADH + H+ <=> D-erythro-3-Methylmalate + NAD+ (R00994, EC 1.1.1.85). Catalysed by 3-isopropylmalate dehydrogenase: A9798_13415.

## Further reactions
- Pyruvate => (S)-2-Acetolactate. (S)-2-Acetolactate + CO2 <=> 2 Pyruvate (R00226, EC 2.2.1.6). Catalysed by acetolactate synthase I/II/III large subunit: A9798_13395, A9798_16390; acetolactate synthase I/III small subunit: A9798_13390; acetolactate synthase II small subunit: ilvM (A9798_16385).
- Itaconate <=> Itaconyl-CoA. ATP + Itaconate + CoA <=> ADP + Orthophosphate + Itaconyl-CoA (R02404, EC 6.2.1.5). Catalysed by succinyl-CoA synthetase alpha subunit: A9798_04400; succinyl-CoA synthetase beta subunit: A9798_04395.
